A KEGG organism pathway
Organism: Zalophus californianus (California sea lion) (Eukaryotes > Animals > Mammals > Carnivora)
Genes are placed on KEGG's reference pathway by orthology. The organism may not use every step.

Interactions and regulation (reference wiring, genes placed by orthology)
* Key: -> activation, -| inhibition, => induced expression, =| repressed expression, --- binding, -+- dissociation, ..> indirect effect, -/- lost interaction, ... state change.
* SP1 --- ZBTB17
* CEBPA => PER2
* LYL1 --- TCF3
* SPI1 => CD14; ITGAM; FCGR1A
* RXRA/RXRB/RXRG --- PPARG
* SIN3A --- NCOR1
* NFKBIZ --- NFKB1/RELA

Genes
* HPGD (113925944): 15-hydroxyprostaglandin dehydrogenase [NAD(+)] [K00069; EC 1.1.1.141]
* FUT8 (113909706): alpha-(1,6)-fucosyltransferase [K00717; EC 2.4.1.68]
* 113916132: neutrophil elastase-like [K01327; EC 3.4.21.37]
* PLAT (113925007): tissue-type plasminogen activator [K01343; EC 3.4.21.68]
* PLAU (113923914): urokinase-type plasminogen activator [K01348; EC 3.4.21.73]
* 113909272: duodenase-1-like [K01353; EC 3.4.21.79]
* 113910204: granzyme B-like [K01353; EC 3.4.21.79]
* 113914358: stromelysin-1 [K01394; EC 3.4.24.17]
* MMP9 (113937554): LOW QUALITY PROTEIN: matrix metalloproteinase-9 [K01403; EC 3.4.24.35]
* WNT16 (113911953): protein Wnt-16 [K01558]
* BAX (113935677): apoptosis regulator BAX isoform X1 [K02159]
* BCL2A1 (113910480): bcl-2-related protein A1 [K02162]
* CDK9 (113935034): cyclin-dependent kinase 9 [K02211; EC 2.7.11.22, 2.7.11.23]
* NFKB1 (113924266): nuclear factor NF-kappa-B p105 subunit isoform X1 [K02580]
* NGFR (113939072): tumor necrosis factor receptor superfamily member 16 [K02583]
* PER2 (113920792): LOW QUALITY PROTEIN: period circadian protein homolog 2 [K02633]
* CD40 (113938082): tumor necrosis factor receptor superfamily member 5 isoform X1 [K03160]
* TRAF1 (113934914): TNF receptor-associated factor 1 isoform X1 [K03172]
* NTRK1 (113932722): high affinity nerve growth factor receptor isoform X1 [K03176; EC 2.7.10.1]
* ETV6 (113921751): ETS translocation variant 6/7 [K03211]
* ETV7 (113927238): ETS translocation variant 6/7 [K03211]
* POLK (113928435): DNA polymerase kappa isoform X1 [K03511; EC 2.7.7.7]
* PDGFA (113933137): platelet-derived growth factor subunit A isoform X1 [K04359]
* ELK4 (113932478): ETS domain-containing protein Elk-4 [K04376]
* MYC (113911568): myc proto-oncogene protein isoform X1 [K04377]
* IL1R2 (113937488): interleukin 1 receptor type II [K04387]
* TGFBR2 (113916407): TGF-beta receptor type-2 [K04388; EC 2.7.11.30]
* CD14 (113929013): LOW QUALITY PROTEIN: monocyte differentiation antigen CD14 [K04391]
* GADD45A (113909653): growth arrest and DNA damage-inducible protein GADD45 alpha isoform X1 [K04402]
* GADD45B (113916383): growth arrest and DNA damage-inducible protein GADD45 beta [K04402]
* GADD45G (113934058): growth arrest and DNA damage-inducible protein GADD45 gamma [K04402]
* TP53 (113939587): cellular tumor antigen p53 isoform X1 [K04451]
* DDIT3 (113922091): DNA damage-inducible transcript 3 protein [K04452]
* MAX (113909959): protein max isoform X1 [K04453]
* 113928522: Max protein [K04453]
* MEF2C (113928668): LOW QUALITY PROTEIN: myocyte-specific enhancer factor 2C [K04454]
* BCL2L1 (113936987): bcl-2-like protein 1 [K04570]
* NCOR1 (113939419): nuclear receptor co-repressor 1 [K04650]
* SMAD1 (113924374): mothers against decapentaplegic homolog 1 [K04676]
* SP1 (113921297): transcription factor Sp1 [K04684]
* ATM (113913870): serine-protein kinase ATM isoform X1 [K04728; EC 2.7.11.1]
* RELA (113914948): transcription factor p65 [K04735]
* 113928606: interleukin 3 [K04736]
* IL2RB (113923121): interleukin-2 receptor subunit beta isoform X1 [K05069]
* IGF1R (113909166): insulin-like growth factor 1 receptor [K05087; EC 2.7.10.1]
* CSF1R (113928740): macrophage colony-stimulating factor 1 receptor [K05090; EC 2.7.10.1]
* FLT3 (113919946): receptor-type tyrosine-protein kinase FLT3 isoform X1 [K05092; EC 2.7.10.1]
* FLT1 (113920594): vascular endothelial growth factor receptor 1 isoform X1 [K05096; EC 2.7.10.1]
* MET (113911366): hepatocyte growth factor receptor isoform X1 [K05099; EC 2.7.10.1]
* GRIA3 (113930625): glutamate receptor 3 isoform X1 [K05199]
* IL6 (113911910): interleukin-6 [K05405]
* CD86 (113918869): T-lymphocyte activation antigen CD86 isoform X1 [K05413]
* CSF2 (113929387): granulocyte-macrophage colony-stimulating factor [K05427]
* IGF1 (113922232): insulin-like growth factor I isoform X1 [K05459]
* PTK2 (113910123): focal adhesion kinase 1 isoform X1 [K05725; EC 2.7.10.2]
* PTCRA (113927960): pre T-cell antigen receptor alpha [K06056]
* HDAC2 (113927248): histone deacetylase 2 isoform X1 [K06067; EC 3.5.1.98]
* 113930489: LOW QUALITY PROTEIN: histone deacetylase 2-like [K06067; EC 3.5.1.98]
* HDAC1 (113932692): histone deacetylase 1 [K06067; EC 3.5.1.98]
* ITGAM (113933244): integrin alpha-M isoform X1 [K06461]
* FCGR1A (113931112): high affinity immunoglobulin gamma Fc receptor I [K06498]
* PROM1 (113925847): prominin 1 [K06532]
* TSPAN7 (113931118): tetraspanin-7 [K06571]
* ITGB7 (113922348): integrin beta-7 isoform X1 [K06590]
* CDKN2C (113916997): cyclin-dependent kinase 4 inhibitor C [K06622]
* CDKN1B (113922890): cyclin-dependent kinase inhibitor 1B [K06624]
* CDKN1A (113927327): cyclin-dependent kinase inhibitor 1 [K06625]
* CCNA1 (113920890): cyclin-A1 [K06627]
* CCNA2 (113924241): cyclin-A2 [K06627]
* 113925370: cyclin-A [K06627]
* MDM2 (113921844): E3 ubiquitin-protein ligase Mdm2 isoform X1 [K06643; EC 2.3.2.27]
* FOXO1 (113919482): forkhead box protein O1 [K07201]
* HHEX (113923903): homeobox protein HEX [K08024]
* RUNX1 (113916631): runt-related transcription factor 1 isoform X1 [K08367]
* RXRA (113934741): retinoic acid receptor RXR-alpha isoform X1 [K08524]
* RXRB (113926428): retinoic acid receptor RXR-beta isoform X1 [K08525]
* RXRG (113933383): retinoic acid receptor RXR-gamma isoform X1 [K08526]
* RARA (113939435): retinoic acid receptor alpha [K08527]
* PPARG (113918247): peroxisome proliferator-activated receptor gamma isoform X1 [K08530]
* NR4A3 (113934405): nuclear receptor subfamily 4 group A member 3 [K08559]
* CDK14 (113911274): cyclin-dependent kinase 14 isoform X1 [K08821; EC 2.7.11.22]
* BMP2K (113925959): BMP-2-inducible protein kinase isoform X1 [K08854; EC 2.7.11.1]
* MAF (113935943): transcription factor Maf [K09035]
* 113920260: activating transcription factor 1 [K09053]
* ATF1 (113921904): activating transcription factor 1 [K09053]
* CEBPA (113936709): CCAAT/enhancer binding protein (C/EBP), alpha [K09055]
* TCF3 (113916651): transcription factor E2-alpha [K09063]
* TFE3 (113931088): transcription factor E3 [K09105]
* MYCN (113937767): N-myc proto-oncogene protein [K09109]
* KMT2A (113915195): histone-lysine N-methyltransferase 2A isoform X1 [K09186; EC 2.1.1.354]
* WT1 (113914135): Wilms tumor protein 1 [K09234]
* REL (113937400): c-Rel proto-oncogene protein [K09254]
* RUNX2 (113926433): runt-related transcription factor 2 [K09278]
* HMGA2 (113922851): high mobility group AT-hook protein 2 [K09283]
* PAX8 (113937626): paired box protein 8 [K09293]
* ZEB1 (113921580): zinc finger homeobox protein 1 [K09299]
* TLX1 (113923612): T-cell leukemia homeobox protein 1 [K09340]
* PBX1 (113932145): pre-B-cell leukemia transcription factor 1 isoform X1 [K09355]
* PAX7 (113909188): paired box protein 3/7 [K09381]
* PAX3 (113920249): paired box protein 3/7 [K09381]
* PAX5 (113935023): paired box protein 5 [K09383]
* ETV1 (113911441): ets translocation variant 1 [K09431]
* ERG (113917103): transcriptional regulator ERG [K09435]
* FLI1 (113914182): friend leukemia integration 1 transcription factor [K09436]
* FEV (113920637): ETS oncogene family protein FEV [K09437]
* SPI1 (113914989): transcription factor PU.1 [K09438]
* MITF (113917283): microphthalmia-associated transcription factor [K09455]
* TMPRSS2 (113918915): transmembrane protease serine 2 isoform X1 [K09633; EC 3.4.21.122]
* CXCL8 (113925270): interleukin-8 [K10030]
* CEBPB (113938598): CCAAT/enhancer binding protein (C/EBP), beta [K10048]
* CEBPE (113910052): CCAAT/enhancer binding protein (C/EBP), epsilon [K10051]
* RUNX1T1 (113910798): CBFA2/RNUX1 translocation partner 1 [K10053]
* PML (113909431): protein PML isoform X1 [K10054; EC 2.3.2.-]
* ZBTB16 (113914104): zinc finger and BTB domain-containing protein 16 [K10055]
* IGFBP3 (113911843): insulin-like growth factor-binding protein 3 [K10138]
* DDB2 (113913864): DNA damage-binding protein 2 isoform X1 [K10140]
* CCND2 (113921399): G1/S-specific cyclin-D2 [K10151]
* ZBTB17 (113931800): zinc finger and BTB domain-containing protein 17 isoform X1 [K10500]
* MPO (113907839): myeloperoxidase [K10789; EC 1.11.2.2]
* 113911079: histone H3.3A-like [K11253]
* 113916765: histone H3.3A-like [K11253]
* 113922846: histone H3.3A-like [K11253]
* 113926866: histone H3.1 [K11253]
* 113928019: histone H3.1 [K11253]
* 113929876: histone H3-like [K11253]
* 113931314: histone H3.3A-like [K11253]
* 113936940: histone H3.3A-like [K11253]
* 113939248: histone H3.3A [K11253]
* NSD2 (113924426): LOW QUALITY PROTEIN: histone-lysine N-methyltransferase NSD2 [K11424; EC 2.1.1.357]
* DOT1L (113916359): histone-lysine N-methyltransferase, H3 lysine-79 specific isoform X1 [K11427; EC 2.1.1.360]
* KDM6A (113930309): lysine-specific demethylase 6A isoform X1 [K11447; EC 1.14.11.68]
* 118356620: lysine-specific demethylase 6A-like isoform X1 [K11447; EC 1.14.11.68]
* JMJD1C (113920088): jumonji domain-containing protein 1C [K11449; EC 1.14.11.-]
* 113914322: polycomb group RING finger protein 4 [K11459]
* BMI1 (113921888): polycomb complex protein BMI-1 [K11459]
* SIN3A (113909736): paired amphipathic helix protein Sin3a [K11644]
* DDX5 (113908201): probable ATP-dependent RNA helicase DDX5 [K12823; EC 5.6.2.7]
* 113924696: probable ATP-dependent RNA helicase DDX5 [K12823; EC 5.6.2.7]
* FUS (113932716): RNA-binding protein FUS [K13098]
* 113934143: RNA-binding protein FUS [K13098]
* PRCC (113932760): proline-rich protein PRCC [K13105]
* EWSR1 (113912747): RNA-binding protein EWS [K13209]
* BAK1 (113927365): bcl-2 homologous antagonist/killer isoform X1 [K14021]
* NFKBIZ (113916649): NF-kappa-B inhibitor zeta [K14242]
* 113934152: transcription initiation factor TFIID subunit 15 [K14651]
* TAF15 (113939615): transcription initiation factor TFIID subunit 15 [K14651]
* MEN1 (113915311): menin isoform X1 [K14970]
* AFF1 (113925539): AF4/FMR2 family member 1 [K15184]
* MLLT1 (113917555): YEATS domain-containing protein 1/3 [K15187]
* MLLT3 (113935003): YEATS domain-containing protein 1/3 [K15187]
* CCNT2 (113919529): cyclin T [K15188]
* CCNT1 (113922230): cyclin T [K15188]
* SLC45A3 (113933381): solute carrier family 45, member 3 [K15379]
* ARNT2 (113909401): aryl hydrocarbon receptor nuclear translocator 2 [K15589]
* ETV4 (113907887): ets translocation variant 4 [K15592]
* ETV5 (113918165): ets translocation variant 5 [K15593]
* LYL1 (113916916): protein lyl-1 [K15604]
* KLF3 (113924411): krueppel-like factor 3 [K15605]
* TLX3 (113929901): T-cell leukemia homeobox protein 3 [K15607]
* PBX3 (113934999): pre-B-cell leukemia transcription factor 3 [K15610]
* LMO2 (113914981): rhombotin-2 [K15612]
* MEIS1 (113938425): homeobox protein Meis1 [K15613]
* SIX1 (113908554): homeobox protein SIX1 [K15614]
* SIX4 (113908505): homeobox protein SIX4 [K15615]
* EYA1 (113916336): eyes absent homolog 1 isoform X1 [K15616; EC 3.1.3.48]
* LDB1 (113923571): LIM domain-binding protein 1 [K15617]
* BCL6 (113918412): B-cell lymphoma 6 protein isoform X1 [K15618]
* SPINT1 (113910501): Kunitz-type protease inhibitor 1 [K15619]
* BAIAP3 (113933588): BAI1-associated protein 3 [K15621]
* MLF1 (113917675): myeloid leukemia factor 1 [K15622]
* SS18 (113912638): protein SSXT [K15623]
* SS18L1 (113937611): protein SSXT [K15623]
* 113931232: protein SSX [K15624]
* NUPR1 (113932444): nuclear protein 1 [K15626]
* ASPSCR1 (113939877): tether containing UBX domain for GLUT4 [K15627]
* 113914287: baculoviral IAP repeat-containing protein 2 [K16060]
* 113914288: baculoviral IAP repeat-containing protein 3 [K16060]
* HOXA10 (113911475): homrobox protein Hox-A10 [K17443]
* ID2 (113938645): DNA-binding protein inhibitor ID2 [K17693]
* DUSP6 (113921998): dual specificity protein phosphatase 6 isoform X1 [K21946; EC 3.1.3.16, 3.1.3.48]
* HOXA9 (113911477): homeobox protein Hox-A9 [K21950]
* HOXA11 (113911476): homeobox protein Hox-A11 [K21951]
* BCL11B (113910359): B-cell lymphoma/leukemia 11B [K22046]

The pathway described above: Transcriptional misregulation in cancer - Zalophus californianus (California sea lion)
KEGG pathway zca05202
Class: Human Diseases > Cancer: overview
